Organism: Promicromonospora sukumoe. Proteins placed by automatic annotation (unreviewed entries).

Sub-pathway: dUMP from dCTP
Step 1 of 1: dCTP deaminase (dUMP-forming) (EC 3.5.4.30). Genes: dcd (FHX71_004605, A0A7W3PGH6)
  dCTP + 2 H2O = dUMP + NH4(+) + diphosphate [RHEA:19205]

Sub-pathway: dUMP from dCTP (dUTP route)
Step 2 of 2: dUTP diphosphatase (EC 3.6.1.23). Genes: dut (FHX71_002818, A0A7W3J9S0)
  dUTP + H2O = dUMP + diphosphate + H(+) [RHEA:10248]

Pathway: dUMP biosynthesis (pyrimidine metabolism) in Promicromonospora sukumoe.
